A KEGG organism pathway
Organism: Rhodopirellula sp. P2 (Prokaryotes > Bacteria > Planctomycetota > Rhodopirellula)
Derived from the reference map by orthology, which does not show that the pathway is active here.
Only part of this genome's gene assignments is listed here.

Reactions:
* Squalene <=> Diploptene (R07322, EC 5.4.99.17). Catalysed by squalene-hopene/tetraprenyl-beta-curcumene cyclase: PSR62_11920.
* Squalene => Diplopterol. Squalene + H2O <=> Diplopterol (R07323, EC 4.2.1.129). Catalysed by squalene-hopene/tetraprenyl-beta-curcumene cyclase: PSR62_11920.

This pathway is Sesquiterpenoid and triterpenoid biosynthesis - Rhodopirellula sp. P2.
KEGG pathway rhoi00909
Class: Metabolism > Metabolism of terpenoids and polyketides
